EMBL GEMs Lactobacillus pasteurii DSM 23907 CRBIP 24 76 type strain CRBIP 24 76: Methionine Metabolism
Organism: Lactobacillus pasteurii DSM 23907 CRBIP 24 76 type strain CRBIP 24 76
10 reactions and 4 genes.
The model file names no subsystems; reactions are grouped by the subsystem or pathway that their identifiers have in BiGG, VMH, KEGG or MetaCyc, so a group may be only a fragment of its pathway.

reaction | equation | compartment | EC | gene rule | PMID
AHCYSNS: S-adenosylhomocysteine nucleosidase | S-Adenosyl-L-homocysteine + H2O => Adenine + S-Ribosyl-L-homocysteine | cytosol | 3.2.2.9 | WP_009559965.1 | -
CYSTL: Cystathionine b-lyase | L-Cystathionine + H2O => L-Homocysteine + Ammonium + Pyruvate | cytosol | 4.4.1.8 | WP_009560415.1 | -
CYSTS: Cystathionine beta synthase | L-Homocysteine + L-Serine => L-Cystathionine + H2O | cytosol | 4.2.1.22 | - | -
METS_1: METS | 5-Methyltetrahydrofolate + L-Homocysteine => L-Methionine + 5,6,7,8-Tetrahydrofolate | cytosol | 2.1.1.13 | - | -
METAT: Methionine adenosyltransferase | ATP + H2O + L-Methionine => S-Adenosyl-L-methionine + Phosphate + Diphosphate | cytosol | 2.5.1.6 | WP_009560404.1 | -
METGL: Methionine g lyase | H2O + L-Methionine => 2-Oxobutanoate + Ammonium + Methanethiol | cytosol | 4.4.1.11 | - | -
METOX1s: Methionine oxidation (spontaneous) | Hydrogen peroxide + L-Methionine => H2O + L-Methionine Sulfoxide | cytosol | - | none (spontaneous) | -
METSOXR1: L-methionine-S-oxide reductase | L-Methionine Sulfoxide + Reduced thioredoxin => H2O + L-Methionine + Oxidized thioredoxin | cytosol | 1.8.4.14 | WP_009560166.1 | -
METOX2s: Methionine oxidation 2 (spontaneous) | Hydrogen peroxide + L-Methionine => H2O + L-methionine-R-sulfoxide | cytosol | - | none (spontaneous) | -
METSOXR2: L-methionine-R-sulfoxide reductase | L-methionine-R-sulfoxide + Reduced thioredoxin => H2O + L-Methionine + Oxidized thioredoxin | cytosol | 1.8.4.14 | WP_009560166.1 | -